# Porphyrin metabolism - Corynebacterium silvaticum
KEGG pathway csil00860
Organism: Corynebacterium silvaticum (Prokaryotes > Bacteria > Actinomycetota > Corynebacterium)
Genes are placed on KEGG's reference pathway by orthology. The organism may not use every step.
Class: Metabolism > Metabolism of cofactors and vitamins

Porphyrins are a group of chemical compounds with the backbone ring structure consisting of four linked pyrrole units. Metal complexes of porphyrins, as well as those of corrinoids with the one-carbon shorter ring structure, play important biological roles. They include iron-containing heme, magnesium-containing chlorophyll, nickel-containing coenzyme F430 and cobalt-containing cobamide (such as vitamin B12 coenzyme) as shown in this map.

Cobalamin biosynthesis, cobyrinate a,c-diamide => cobalamin (module M00122, complete in this genome)
1. Cob(II)yrinate a,c diamide => Adenosyl cobyrinate a,c diamide. 2 ATP + 2 Cob(II)yrinate a,c diamide + [Reduced NADPH---hemoprotein reductase] <=> 2 Triphosphate + 2 Adenosyl cobyrinate a,c diamide + [Oxidized NADPH---hemoprotein reductase] (R12184, EC 2.5.1.17). Catalysed by cob(I)alamin adenosyltransferase: CBE74_09620; cob(I)alamin adenosyltransferase: CBE74_07510.
2. Adenosyl cobyrinate a,c diamide => Adenosyl cobyrinate hexaamide. Adenosyl cobyrinate a,c diamide + 4 L-Glutamine + 4 ATP + 4 H2O <=> Adenosyl cobyrinate hexaamide + 4 L-Glutamate + 4 Orthophosphate + 4 ADP (R05225, EC 6.3.5.10). Catalysed by adenosylcobyric acid synthase: CBE74_07545.
3. Adenosyl cobyrinate hexaamide => Adenosyl cobinamide. ATP + Adenosyl cobyrinate hexaamide + (R)-1-Aminopropan-2-ol <=> ADP + Orthophosphate + Adenosyl cobinamide (R07302, EC 6.3.1.10). Catalysed by adenosylcobinamide-phosphate synthase: CBE74_08610.
4. Adenosyl cobinamide => Adenosyl cobinamide phosphate. Adenosyl cobinamide + ATP <=> Adenosyl cobinamide phosphate + ADP (R05221, EC 2.7.1.156). Catalysed by adenosylcobinamide kinase / adenosylcobinamide-phosphate guanylyltransferase: CBE74_08380. Alternatively: Adenosyl cobinamide + GTP <=> Adenosyl cobinamide phosphate + GDP (R06558, EC 2.7.1.156). Catalysed by adenosylcobinamide kinase / adenosylcobinamide-phosphate guanylyltransferase: CBE74_08380.
Alternative to steps 3-4: Adenosyl cobyrinate hexaamide => Adenosyl cobinamide phosphate. Adenosyl cobyrinate hexaamide + D-1-Aminopropan-2-ol O-phosphate + ATP <=> Adenosyl cobinamide phosphate + ADP + Orthophosphate (R06529, EC 6.3.1.10). Catalysed by adenosylcobinamide-phosphate synthase: CBE74_08610.
5. Adenosyl cobinamide phosphate => Adenosine-GDP-cobinamide. Adenosyl cobinamide phosphate + GTP <=> Adenosine-GDP-cobinamide + Diphosphate (R05222, EC 2.7.7.62). Catalysed by adenosylcobinamide kinase / adenosylcobinamide-phosphate guanylyltransferase: CBE74_08380.
6. New starting compound: Dimethylbenzimidazole => N1-(5-Phospho-alpha-D-ribosyl)-5,6-dimethylbenzimidazole. Nicotinate D-ribonucleotide + Dimethylbenzimidazole <=> Nicotinate + N1-(5-Phospho-alpha-D-ribosyl)-5,6-dimethylbenzimidazole + H+ (R04148, EC 2.4.2.21). Catalysed by nicotinate-nucleotide--dimethylbenzimidazole phosphoribosyltransferase: CBE74_08385.
7. N1-(5-Phospho-alpha-D-ribosyl)-5,6-dimethylbenzimidazole => alpha-Ribazole. N1-(5-Phospho-alpha-D-ribosyl)-5,6-dimethylbenzimidazole + H2O <=> alpha-Ribazole + Orthophosphate (R04594, EC 3.1.3.73). Catalysed by ribonuclease H / adenosylcobalamin/alpha-ribazole phosphatase: CBE74_08575.
8. Adenosine-GDP-cobinamide + alpha-Ribazole => Cobamide coenzyme. Cobamide coenzyme + GMP <=> Adenosine-GDP-cobinamide + alpha-Ribazole (R05223, EC 2.7.8.26). Catalysed by adenosylcobinamide-GDP ribazoletransferase: CBE74_08390.

Heme biosynthesis, bacteria, glutamyl-tRNA => coproporphyrin III => heme (module M00926, complete in this genome)
1. L-Glutamyl-tRNA(Glu) => (S)-4-Amino-5-oxopentanoate. L-Glutamyl-tRNA(Glu) + NADPH + H+ <=> (S)-4-Amino-5-oxopentanoate + tRNA(Glu) + NADP+ (R04109, EC 1.2.1.70). Catalysed by glutamyl-tRNA reductase: CBE74_01815.
2. (S)-4-Amino-5-oxopentanoate => 5-Aminolevulinate. 5-Aminolevulinate <=> (S)-4-Amino-5-oxopentanoate (R02272, EC 5.4.3.8). Catalysed by glutamate-1-semialdehyde 2,1-aminomutase: CBE74_01860.
3. 5-Aminolevulinate => Porphobilinogen. 2 5-Aminolevulinate <=> Porphobilinogen + 2 H2O (R00036, EC 4.2.1.24). Catalysed by porphobilinogen synthase: CBE74_01830.
4. Porphobilinogen => Hydroxymethylbilane. 4 Porphobilinogen + H2O <=> Hydroxymethylbilane + 4 Ammonia (R00084, EC 2.5.1.61). Catalysed by hydroxymethylbilane synthase: CBE74_01820.
5. Hydroxymethylbilane => Uroporphyrinogen III. Hydroxymethylbilane <=> Uroporphyrinogen III + H2O (R03165, EC 4.2.1.75). Catalysed by uroporphyrinogen III methyltransferase / synthase: CBE74_01825.
6. Uroporphyrinogen III => Coproporphyrinogen III. Uroporphyrinogen III <=> Coproporphyrinogen III + 4 CO2 (R03197, EC 4.1.1.37). Catalysed by uroporphyrinogen decarboxylase: CBE74_01845.
7. Coproporphyrinogen III => Coproporphyrin III. Coproporphyrinogen III + 3 Oxygen <=> Coproporphyrin III + 3 Hydrogen peroxide (R04178, EC 1.3.3.15). Catalysed by protoporphyrinogen/coproporphyrinogen III oxidase: CBE74_01850.
8. Coproporphyrin III => Fe-coproporphyrin III. Fe-coproporphyrin III + 2 H+ <=> Coproporphyrin III + Fe2+ (R11329, EC 4.99.1.9). Catalysed by protoporphyrin/coproporphyrin ferrochelatase: CBE74_06440.
9. Fe-coproporphyrin III => Heme. Fe-coproporphyrin III + 2 Hydrogen peroxide <=> Heme + 2 CO2 + 4 H2O (R11522, EC 1.3.98.5). Catalysed by hydrogen peroxide-dependent heme synthase: CBE74_07045.

Cobalamin biosynthesis, aerobic, uroporphyrinogen III => precorrin 2 => cobyrinate a,c-diamide (module M00925, partly present)
1. Uroporphyrinogen III => Precorrin 2. 2 S-Adenosyl-L-methionine + Uroporphyrinogen III <=> 2 S-Adenosyl-L-homocysteine + Precorrin 2 (R03194, EC 2.1.1.107). Catalysed by uroporphyrin-III C-methyltransferase: CBE74_07485; uroporphyrinogen III methyltransferase / synthase: CBE74_01825.
2. Precorrin 2 => Precorrin 3A. S-Adenosyl-L-methionine + Precorrin 2 <=> S-Adenosyl-L-homocysteine + Precorrin 3A + H+ (R03948, EC 2.1.1.130). Catalysed by precorrin-2 C20-methyltransferase / precorrin-3B C17-methyltransferase: CBE74_06180.
3. Precorrin 3A => Precorrin 3B. Precorrin 3A + Oxygen + NADH + H+ <=> Precorrin 3B + NAD+ + H2O (R05217, EC 1.14.13.83). Catalysed by precorrin-3B synthase: CBE74_06170.
4. Precorrin 3B => Precorrin 4. S-Adenosyl-L-methionine + Precorrin 3B <=> S-Adenosyl-L-homocysteine + Precorrin 4 (R05180, EC 2.1.1.131). Catalysed by precorrin-2 C20-methyltransferase / precorrin-3B C17-methyltransferase: CBE74_06180.
5. Precorrin 4 => Precorrin 5. S-Adenosyl-L-methionine + Precorrin 4 <=> S-Adenosyl-L-homocysteine + Precorrin 5 (R05181, EC 2.1.1.133). Catalysed by precorrin-4/cobalt-precorrin-4 C11-methyltransferase: CBE74_06195.
6. Precorrin 5 => Precorrin 6X. Precorrin 6X + Acetate + S-Adenosyl-L-homocysteine <=> Precorrin 5 + S-Adenosyl-L-methionine + H2O (R05219, EC 2.1.1.152). Catalysed by precorrin-6A synthase: CBE74_03945.
7. Precorrin 6X => Precorrin 6Y. Precorrin 6Y + NADP+ <=> Precorrin 6X + NADPH + H+ (R05150, EC 1.3.1.54). Catalysed by precorrin-6A/cobalt-precorrin-6A reductase: CBE74_06190.
8. Precorrin 6Y => Precorrin 8X. 2 S-Adenosyl-L-methionine + Precorrin 6Y <=> 2 S-Adenosyl-L-homocysteine + Precorrin 8X + CO2 (R05149, EC 2.1.1.132). Catalysed by precorrin-6B C5,15-methyltransferase / cobalt-precorrin-6B C5,C15-methyltransferase: CBE74_06200.
9. Precorrin 8X <=> Hydrogenobyrinate (R05177, EC 5.4.99.61). Catalysed by precorrin-8X/cobalt-precorrin-8 methylmutase: cobH (CBE74_06175).
10. Hydrogenobyrinate => Hydrogenobyrinate a,c diamide. Hydrogenobyrinate + 2 L-Glutamine + 2 ATP + 2 H2O <=> Hydrogenobyrinate a,c diamide + 2 Orthophosphate + 2 L-Glutamate + 2 ADP (R05224, EC 6.3.5.9). Catalysed by cobyrinic acid a,c-diamide synthase: CBE74_07505.
11. Hydrogenobyrinate a,c diamide => Cob(II)yrinate a,c diamide. Reaction R05227. No gene is listed for this step.

Heme biosynthesis, plants and bacteria, glutamate => heme (module M00121, partly present)
1. L-Glutamate => L-Glutamyl-tRNA(Glu). tRNA(Glu) + L-Glutamate + ATP <=> L-Glutamyl-tRNA(Glu) + Diphosphate + AMP (R05578, EC 6.1.1.17). Catalysed by glutamyl-tRNA synthetase: CBE74_01130, CBE74_05435.
2. L-Glutamyl-tRNA(Glu) => (S)-4-Amino-5-oxopentanoate. Reaction R04109 (CBE74_01815), as in step 1 of module M00926.
3. (S)-4-Amino-5-oxopentanoate => 5-Aminolevulinate. Reaction R02272 (CBE74_01860), as in step 2 of module M00926.
4. 5-Aminolevulinate => Porphobilinogen. Reaction R00036 (CBE74_01830), as in step 3 of module M00926.
5. Porphobilinogen => Hydroxymethylbilane. Reaction R00084 (CBE74_01820), as in step 4 of module M00926.
6. Hydroxymethylbilane => Uroporphyrinogen III. Reaction R03165 (CBE74_01825), as in step 5 of module M00926.
7. Uroporphyrinogen III => Coproporphyrinogen III. Reaction R03197 (CBE74_01845), as in step 6 of module M00926.
8. Coproporphyrinogen III => Protoporphyrinogen IX. Reaction R03220 or R06895. No gene is listed for this step.
9. Protoporphyrinogen IX => Protoporphyrin. Protoporphyrinogen IX + 3 Oxygen <=> Protoporphyrin + 3 Hydrogen peroxide (R03222, EC 1.3.3.4). Catalysed by protoporphyrinogen/coproporphyrinogen III oxidase: CBE74_01850.
10. Protoporphyrin => Heme. Protoporphyrin + Fe2+ <=> Heme + 2 H+ (R00310, EC 4.98.1.1). Catalysed by protoporphyrin/coproporphyrin ferrochelatase: CBE74_06440.

Further reactions
Cobalt-sirohydrochlorin => Cobalt-factor III. Cobalt-sirohydrochlorin + S-Adenosyl-L-methionine <=> Cobalt-factor III + S-Adenosyl-L-homocysteine (R05808, EC 2.1.1.151). Catalysed by precorrin-2 C20-methyltransferase / precorrin-3B C17-methyltransferase: CBE74_06180.
Cobalt-precorrin 4 => Cobalt-precorrin 5A. Cobalt-precorrin 4 + S-Adenosyl-L-methionine <=> Cobalt-precorrin 5A + S-Adenosyl-L-homocysteine (R05810, EC 2.1.1.271). Catalysed by precorrin-4/cobalt-precorrin-4 C11-methyltransferase: CBE74_06195.
Cobalt-precorrin 6 => Cobalt-dihydro-precorrin 6. Cobalt-precorrin 6 + NADH + H+ <=> Cobalt-dihydro-precorrin 6 + NAD+ (R05812, EC 1.3.1.106). Catalysed by precorrin-6A/cobalt-precorrin-6A reductase: CBE74_06190.
Cobalt-dihydro-precorrin 6 => Cobalt-precorrin 7. Cobalt-dihydro-precorrin 6 + S-Adenosyl-L-methionine <=> Cobalt-precorrin 7 + S-Adenosyl-L-homocysteine + CO2 (R07774, EC 2.1.1.196). Catalysed by precorrin-6B C5,15-methyltransferase / cobalt-precorrin-6B C5,C15-methyltransferase: CBE74_06200.
Cobalt-precorrin 7 => Cobalt-precorrin 8. Cobalt-precorrin 7 + S-Adenosyl-L-methionine <=> Cobalt-precorrin 8 + S-Adenosyl-L-homocysteine (R07775, EC 2.1.1.289). Catalysed by precorrin-6B C5,15-methyltransferase / cobalt-precorrin-6B C5,C15-methyltransferase: CBE74_06200.
Cobalt-precorrin 8 <=> Cobyrinate (R05814, EC 5.4.99.60). Catalysed by precorrin-8X/cobalt-precorrin-8 methylmutase: cobH.
Cobyrinate => Cob(II)yrinate a,c diamide. Cobyrinate + 2 L-Glutamine + 2 ATP + 2 H2O <=> Cob(II)yrinate a,c diamide + 2 L-Glutamate + 2 ADP + 2 Orthophosphate (R05815, EC 6.3.5.11). Catalysed by cobyrinic acid a,c-diamide synthase: CBE74_07505.
Fe-coproporphyrin III => Heme. Fe-coproporphyrin III + 2 S-Adenosyl-L-methionine <=> Heme + 2 CO2 + 2 5'-Deoxyadenosine + 2 L-Methionine (R12002, EC 1.3.98.6). Catalysed by AdoMet-dependent heme synthase: CBE74_05645.
Cob(I)yrinate a,c diamide => Adenosyl cobyrinate a,c diamide. Cob(I)yrinate a,c diamide + ATP <=> Adenosyl cobyrinate a,c diamide + Triphosphate (R05220, EC 2.5.1.17). Catalysed by cob(I)alamin adenosyltransferase: CBE74_09620; cob(I)alamin adenosyltransferase: CBE74_07510.
Uroporphyrinogen I => Coproporphyrinogen I. Uroporphyrinogen I <=> Coproporphyrinogen I + 4 CO2 (R04972, EC 4.1.1.37). Catalysed by uroporphyrinogen decarboxylase: CBE74_01845.
Protoporphyrin => Magnesium protoporphyrin. ATP + Protoporphyrin + Magnesium cation + H2O <=> ADP + Orthophosphate + Magnesium protoporphyrin + 2 H+ (R03877, EC 6.6.1.1). Catalysed by magnesium chelatase subunit I: CBE74_07520.
Heme => Heme O. Heme + H2O + trans,trans-Farnesyl diphosphate <=> Heme O + Diphosphate (R07411, EC 2.5.1.141). Catalysed by heme o synthase: CBE74_06555.
Heme O => Heme A. Heme O + H2O + 2 Acceptor <=> Heme A + 2 Reduced acceptor (R07412, EC 1.17.99.9). Catalysed by heme a synthase: CBE74_06550.
Heme => Biliverdin + Fe2+. Heme + 6 Reduced ferredoxin + 3 Oxygen + 6 H+ <=> Biliverdin + Fe2+ + CO + 6 Oxidized ferredoxin + 3 H2O (R11579, EC 1.14.15.20). Catalysed by heme oxygenase (biliverdin-producing, ferredoxin): CBE74_08530.
Cob(I)alamin => Cobamide coenzyme. ATP + Cob(I)alamin <=> Triphosphate + Cobamide coenzyme (R01492, EC 2.5.1.17). Catalysed by cob(I)alamin adenosyltransferase: CBE74_09620; cob(I)alamin adenosyltransferase: CBE74_07510.
Cobinamide => Adenosyl cobinamide. ATP + Cobinamide <=> Triphosphate + Adenosyl cobinamide (R07268, EC 2.5.1.17). Catalysed by cob(I)alamin adenosyltransferase: CBE74_09620; cob(I)alamin adenosyltransferase: CBE74_07510.

Compounds on the reference map, across all species
L-Glutamate; Heme; Glycine; L-Threonine; Cobamide coenzyme; 5-Aminolevulinate; Bilirubin; Biliverdin; Cytochrome c; Cob(II)alamin; Siroheme; Cob(I)alamin; Porphobilinogen; Aquacob(III)alamin; Hydroxymethylbilane; Uroporphyrinogen III; Protoporphyrinogen IX; Hemoglobin; Chlorophyllide; Protoporphyrin; Precorrin 2; Uroporphyrin III; 4,5-Dioxopentanoate; Cyanocobalamin; Protochlorophyllide; L-Glutamyl-tRNA(Glu); Transferrin[Fe(II)]2; Dimethylbenzimidazole; Transferrin[Fe(III)]2; (R)-1-Aminopropan-2-ol; Coproporphyrinogen III; Aminoimidazole ribotide; Magnesium protoporphyrin; (S)-4-Amino-5-oxopentanoate; D-1-Aminopropan-2-ol O-phosphate; Magnesium protoporphyrin monomethyl ester; N1-(5-Phospho-alpha-D-ribosyl)-5,6-dimethylbenzimidazole; Chlorophyll a; Chlorophyll b; Uroporphyrinogen I; Uroporphyrin I; Coproporphyrinogen I; Coproporphyrin I; Coproporphyrin III; Precorrin 3A; Cobyrinate; Cobinamide; alpha-Ribazole; Coenzyme F430; Sirohydrochlorin; Apoferritin; Apotransferrin; Oxyhemoglobin; Myoglobin; Cytochrome a; Catalase; Peroxidase; (3Z)-Phycocyanobilin; Bilirubin beta-diglucuronide; L-Urobilinogen; I-Urobilinogen; D-Urobilinogen; L-Urobilin; Urobilin; D-Urobilin; Pheophytin a; Bacteriopheophytin; (3Z)-Phycoerythrobilin; (3Z)-Phytochromobilin; Precorrin 6Y; Precorrin 6X; Hydrogenobyrinate; Precorrin 3B; Precorrin 4; Precorrin 8X; Precorrin 5; Hydrogenobyrinate a,c diamide; Cob(II)yrinate a,c diamide; Cob(I)yrinate a,c diamide; Adenosyl cobyrinate a,c diamide; Adenosyl cobyrinate hexaamide; Adenosyl cobinamide; Adenosyl cobinamide phosphate; Adenosine-GDP-cobinamide; Bacteriochlorophyll a; Bacteriochlorophyll b; Cobalt-sirohydrochlorin; Cobalt-precorrin 4; Cobalt-precorrin 6; Cobalt-dihydro-precorrin 6; Cobalt-precorrin 8; 15,16-Dihydrobiliverdin; 13(1)-Hydroxy-magnesium-protoporphyrin IX 13-monomethyl ester; 13(1)-Oxo-magnesium-protoporphyrin IX 13-monomethyl ester; Divinylprotochlorophyllide; Divinyl chlorophyllide a; Divinylchlorophyll a; Zn-Bacteriochlorophyll a; L-Threonine O-3-phosphate; Fe2+; Fe3+; Heme A; Heme O; Cobalt-precorrin 5A; Cobalt-precorrin 5B; Cobalt-precorrin 7; 7(1)-Hydroxychlorophyllide a; Chlorophyllide b; Cobalt-factor III; Pheophorbide a; Red chlorophyll catabolite; Pyropheophorbide a; Primary fluorescent chlorophyll catabolite; 7(1)-Hydroxychlorophyll a; 3-Vinylbacteriochlorophyllide a; 3-Hydroxyethylbacteriochlorophyllide a; 3-Hydroxyethylchlorophyllide a; Bacteriochlorophyllide a; Bacteriochlorophyllide b; 8-Ethyl-12-methyl-3-vinylbacteriochlorophyllide d; Bacteriochlorophyllide d; Bacteriochlorophyllide c; Bacteriochlorophyll d; Bacteriochlorophyll c; Ferritin; 5-Oxo-delta-bilirubin; Geranylgeranyl bacteriochlorophyllide a; Fe-coproporphyrin III; 8,12-Diethyl-3-vinylbacteriochlorophyllide d; 12-Ethyl-8-propyl-3-vinylbacteriochlorophyllide d; 12-Ethyl-8-isobutyl-3-vinylbacteriochlorophyllide d; 8-Ethyl-12-methylbacteriochlorophyllide d; 8,12-Diethylbacteriochlorophyllide d; 12-Ethyl-8-propylbacteriochlorophyllide d; 12-Ethyl-8-isobutylbacteriochlorophyllide d; Geranylgeranyl bacteriochlorophyllide b; Nickel-sirohydrochlorin; Nickel-sirohydrochlorin a,c-diamide; 15,17(3)-Seco-F430-17(3)-acid; Bacteriochlorophyllide e; Biliverdin-IX-delta; Biliverdin-IX-beta; 5-Hydroxybenzimidazole; 12,18-Didecarboxysiroheme; Dihydro-heme d1; Heme d1; 5-Methoxybenzimidazole; 5-Methoxy-6-methylbenzimidazole

Modules complete in this genome
Cobalamin biosynthesis, cobyrinate a,c-diamide => cobalamin (M00122)
Heme biosynthesis, bacteria, glutamyl-tRNA => coproporphyrin III => heme (M00926)

Related pathways
Purine metabolism; Alanine, aspartate and glutamate metabolism; Glycine, serine and threonine metabolism; Riboflavin metabolism
